Gut microbiome atlas model msp_2015: genome-scale metabolic model of unclassified Phascolarctobacterium (metagenomic species pangenome msp_2015)
An automatically built model of a metagenomic species pangenome from the Human Gut Microbiome Atlas. It has no gene rules.

The model has 1121 reactions, 1162 metabolites and 0 genes. Metabolites by compartment: cytosol 1040, boundary 121, extracellularC 1.
The model file names no subsystems; reactions are grouped by the subsystem or pathway that their identifiers have in BiGG, VMH, KEGG or MetaCyc, so a group may be only a fragment of its pathway.

Subsystems (reactions, genes):
- Reactions with no subsystem: 317, 0
- Transport: 132, 0
- Exchange and demand reactions: 113, 0
- Purine metabolism: 47, 0
- Pyrimidine metabolism: 39, 0
- Porphyrin and chlorophyll metabolism: 35, 0
- Fatty acid biosynthesis: 34, 0
- Cysteine and methionine metabolism: 23, 0
- Arginine and proline metabolism: 18, 0
- Phenylalanine, tyrosine and tryptophan biosynthesis: 14, 0
- Lysine biosynthesis: 13, 0
- One carbon pool by folate: 13, 0
- Terpenoid backbone biosynthesis: 13, 0
- Glycolysis / Gluconeogenesis: 12, 0
- Alanine, aspartate and glutamate metabolism: 12, 0
- Lipopolysaccharide biosynthesis: 12, 0
- Pantothenate and CoA biosynthesis: 11, 0
- Glycine, serine and threonine metabolism: 11, 0
- Nicotinate and nicotinamide metabolism: 10, 0
- Fatty Acid Degradation: 10, 0
- Galactose metabolism: 10, 0
- Valine, leucine and isoleucine biosynthesis: 10, 0
- Aminoacyl-tRNA biosynthesis: 10, 0
- Glycerolipid metabolism: 9, 0
- Amino sugar and nucleotide sugar metabolism: 8, 0
- Thiamine metabolism: 8, 0
- Drug metabolism - other enzymes: 8, 0
- Riboflavin metabolism: 7, 0
- Folate biosynthesis: 7, 0
- Glycerophospholipid metabolism: 7, 0
- Peptidoglycan biosynthesis: 7, 0
- Citrate cycle (TCA cycle): 6, 0
- Glyoxylate and dicarboxylate metabolism: 6, 0
- Pentose phosphate pathway: 6, 0
- Pyruvate metabolism: 5, 0
- Selenocompound metabolism: 5, 0
- Methane metabolism: 4, 0
- Nitrogen metabolism: 4, 0
- Glutathione metabolism: 4, 0
- Pentose and glucuronate interconversions: 4, 0
- Ubiquinone and other terpenoid-quinone biosynthesis: 4, 0
- Fructose and mannose metabolism: 4, 0
- Tyrosine metabolism: 4, 0
- D-Glutamine and D-glutamate metabolism: 3, 0
- D-Alanine metabolism: 3, 0
- Phenylalanine metabolism: 3, 0
- Phosphonate and phosphinate metabolism: 3, 0
- Valine, leucine and isoleucine degradation: 3, 0
- Histidine metabolism: 3, 0
- Sphingolipid metabolism: 3, 0
- D-Arginine and D-ornithine metabolism: 3, 0
- alpha-Linolenic acid metabolism: 3, 0
- Vitamin B6 metabolism: 2, 0
- Synthesis and degradation of ketone bodies: 2, 0
- Lysine degradation: 2, 0
- Sulfur metabolism: 2, 0
- beta-Alanine metabolism: 2, 0
- Carbon fixation in photosynthetic organisms: 2, 0
- Inositol phosphate metabolism: 2, 0
- L-idonate degradation: 2, 0
- Butanoate metabolism: 2, 0
- adenosylcobalamin biosynthesis II (aerobic): 2, 0
- Ether lipid metabolism: 2, 0
- (aminomethyl)phosphonate degradation: 1, 0
- superoxide radicals degradation: 1, 0
- superpathway of chorismate metabolism: 1, 0
- S-methyl-5-thio-alpha-D-ribose 1-phosphate degradation II: 1, 0
- Starch and sucrose metabolism: 1, 0
- glycerol degradation V: 1, 0
- Fatty acid elongation: 1, 0
- Streptomycin biosynthesis: 1, 0
- superpathway of (Kdo)2-lipid A biosynthesis: 1, 0
- sedoheptulose bisphosphate bypass: 1, 0
- L-lysine biosynthesis I: 1, 0
- Taurine and hypotaurine metabolism: 1, 0
- Benzoate degradation: 1, 0
- Tryptophan metabolism: 1, 0
- Biotin metabolism: 1, 0
- superpathway of seleno-compound metabolism: 1, 0
- 4-hydroxyphenylacetate degradation: 1, 0
- lactose degradation II: 1, 0
- Biosynthesis of ansamycins: 1, 0
- superpathway of L-arginine and L-ornithine degradation: 1, 0
- long-chain fatty acid activation: 1, 0
- N-Glycan biosynthesis: 1, 0
- Propanoate metabolism: 1, 0
- Chloroalkane and chloroalkene degradation: 1, 0
- UREA CYCLE: 1, 0
- vancomycin resistance I: 1, 0
- Ascorbate and aldarate metabolism: 1, 0
- Biosynthesis of unsaturated fatty acids: 1, 0
- enterobacterial common antigen biosynthesis: 1, 0
- superpathway of fatty acid biosynthesis II (plant): 1, 0
- superpathway of branched chain amino acid biosynthesis: 1, 0
- superpathway of phospholipid biosynthesis I (bacteria): 1, 0
- Flavone and flavonol biosynthesis: 1, 0
- sulfide oxidation III (persulfide dioxygenase): 1, 0
- ATP biosynthesis: 1, 0
- L-leucine degradation I: 1, 0

Biomass reaction Biomass_Bacteria: 54.613 H2O + 59.98 ATP + 0.001787 NAD + 4.5e-05 NADH + 0.000335 NADPH + 0.000112 NADP + 0.000168 CoA + 0.01128 NH3 + 0.000223 FAD + 0.000223 Pyridoxal phosphate + 0.000223 S-Adenosyl-L-methionine + 0.000279 Acetyl-CoA + 0.2557 L-Glutamate + 0.000223 Heme + 0.003008 Mn2+ + 0.5953 Glycine + 0.003008 Zn2+ + 0.4991 L-Alanine + 0.2091 GTP + 0.3334 L-Lysine + 0.2342 L-Aspartate + 0.000223 GSH + 0.00376 Sulfate + 0.2874 L-Arginine + 0.1298 CTP + 0.2557 L-Glutamine + 0.2097 L-Serine + 0.000223 TPP + 0.003008 Cu2+ + 0.1493 L-Methionine + 0.1401 UTP + 0.004512 Ca2+ + 0.05523 L-Tryptophan + 0.18 L-Phenylalanine + 0.134 L-Tyrosine + 3.1e-05 Malonyl-CoA + 9.8e-05 Succinyl-CoA + 0.08899 L-Cysteine + 0.000223 Tetrahydrofolate + 0.004512 Cl- + 0.4378 L-Leucine + 0.02481 dATP + 0.03327 Putrescine + 0.0921 L-Histidine + 0.000223 5-10-Methylenetetrahydrofolate + 0.2148 L-Proline + 0.2342 L-Asparagine + 0.003008 Co2+ + 0.4119 L-Valine + 0.2465 L-Threonine + 0.000223 10-Formyltetrahydrofolate + 0.000223 Chorismate + 0.000223 Riboflavin + 0.02561 dGTP + 0.007519 Mg + 0.006744 Spermidine + 0.2823 L-Isoleucine + 0.000223 5-Methyltetrahydrofolate + 0.02561 dCTP + 0.02481 TTP + 0.000223 Siroheme + 5.5e-05 Bactoprenyl diphosphate + 0.006767 Fe2+ + 0.006767 fe3 + 0.001345 two linked disacharide tripeptide murein units (uncrosslinked, middle of chain) + 0.000605 two disacharide linked murein units, tripeptide crosslinked tetrapeptide (A2pm->D-ala) (middle of chain) + 0.005381 two linked disacharide tetrapeptide murein units (uncrosslinked, middle of chain) + 0.005448 two disacharide linked murein units, tetrapeptide corsslinked tetrapeptide (A2pm->D-ala) (middle of chain) + 0.000673 three disacharide linked murein units (tetrapeptide crosslinked tetrapeptide (A2pm->D-ala) & tetrapeptide corsslinked tetrapeptide (A2pm->D-ala)) (middle of chain) => 59.81 ADP + 58.8062 Phosphate + 0.7498 PPi + 59.81 H+ + Biomass